Path2Models BMID000000141152: Isoquinoline alkaloid biosynthesis
Organism: Shewanella sp. (strain ANA-3)
2 reactions and 4 genes.
The model assigns no subsystems; reactions are grouped by the KEGG pathway of their KEGG reaction, so a group may be only a fragment of its pathway. Arrows are two-way because the pipeline did not curate directions.

reaction | equation | compartment | EC | gene rule | PMID
MNXR32524_i: L-tyrosine:2-oxoglutarate aminotransferase | 2-oxoglutarate + L-tyrosine zwitterion <-> 3-(4-hydroxyphenyl)pyruvate + L-glutamate | intracellular | 2.6.1.1, 2.6.1.5, 2.6.1.57, 2.6.1.9 | Shewana3_1974 or Shewana3_1852 or Shewana3_2121 or MetaCyc_GJ9K_2052_MONOMER | -
MNXR14134_i: L-Tyrosine:oxygen oxidoreductase (deaminating) | H(+) + H2O + dioxygen + L-tyrosine zwitterion <-> H(+) + NH4(+) + 3-(4-hydroxyphenyl)pyruvate + hydrogen peroxide | intracellular | 1.4.3.2 | Shewana3_1852 or Shewana3_1974 or Shewana3_2121 | -

Genes: Shewana3_1974, Shewana3_1852, Shewana3_2121, MetaCyc_GJ9K_2052_MONOMER